Sulfur Metabolism (SMP0422504)

Organism: Bacteroides sp. D22
Category: Metabolite Pathway / Metabolic
Propagated by homology from SMP0000939

Description:
The sulfur metabolism pathway starts in three possible ways. The first is the uptake of sulfate through an active transport reaction via a sulfate transport system containing an ATP-binding protein which hydrolyses ATP. Sulfate is converted by the sulfate adenylyltransferase enzymatic complex to adenosine phosphosulfate through the addition of adenine from a molecule of ATP, along with one phosphate group. Adenosine phosphosulfate is further converted to phoaphoadenosine phosphosulfate through an ATP hydrolysis and dehydrogenation reaction by the adenylyl-sulfate kinase. Phoaphoadenosine phosphosulfate is finally dehydrogenated and converted to sulfite by phosphoadenosine phosphosulfate reductase. This reaction requires magnesium, and adenosine 3',5'-diphosphate is the bi-product. A thioredoxin is also oxidized. Sulfite can also be produced from the dehydrogenation of cyanide along with the conversion of thiosulfate to thiocyanate by the thiosulfate sulfurtransferase enzymatic complex. Sulfite next undergoes a series of reactions that lead to the production of pyruvic acid, which is a precursor for pathways such as gluconeogenesis. The first reaction in this series is the conversion of sulfite to hydrogen sulfide through hygrogenation and the deoxygenation of sulfite to form a water molecule. The reaction is catalyzed by the sulfite reductase [NADPH] flavoprotein alpha and beta components. Siroheme, 4Fe-4S, flavin mononucleotide, and FAD function as cofactors or prosthetic groups. Hydrogen sulfide next undergoes dehydrogenation in a reversible reaction to form L-Cysteine and acetic acid, via the cysteine synthase complex and the coenzyme pyridoxal 5'-phosphate. L-Cysteine is dehydrogenated and converted to 2-aminoacrylic acid (a bronsted acid) and hydrogen sulfide(which may be reused) by a larger enzymatic complex composed of cysteine synthase A/B, protein malY, cystathionine-β-lyase, and tryptophanase, along with the coenzyme pyridoxal 5'-phosphate. 2-aminoacrylic acid isomerizes to 2-iminopropanoate, which along with a water molecule and a hydrogen ion is lastly converted to pyruvic acid and ammonium in a spontaneous fashion. The second possible initial starting point for sulfur metabolism is the import of taurine(an alternate sulfur source) into the cytoplasm via the taurine ABC transporter complex. Taurine, oxoglutaric acid, and oxygen are converted to sulfite by the alpha-ketoglutarate-dependent taurine dioxygenase. Carbon dioxide, succinic acid, and aminoacetaldehyde are bi-products of this reaction. Sulfite next enters pyruvic acid synthesis as already described. The third variant of sulfur metabolism starts with the import of an alkyl sulfate into the cytoplasm via an aliphatic sulfonate ABC transporter complex which hydrolyses ATP. The alkyl sulfate is dehydrogenated and along with oxygen is converted to sulfite and an aldehyde by the FMNH2-dependent alkanesulfonate monooxygenase enzyme. Water and flavin mononucleotide(which is used in a subsequent reaction as a prosthetic group) are also produced. Sulfite is next converted to pyruvic acid by the process already described.

Proteins:
Spermidine/putrescine import ATP-binding protein PotA; Uncharacterized protein; Sulfate adenylyltransferase subunit 2; Sulfate adenylyltransferase subunit 1; Adenylyl-sulfate kinase; Oxidoreductase; Cysteine synthase; Tryptophan 2,3-dioxygenase; 3'(2'),5'-bisphosphate nucleotidase cysQ; Putrescine transport system permease protein potI; Pyruvate dehydrogenase

Genes in the diagram:
HMPREF0106_00801, HMPREF0106_01220, potA, HMPREF0106_01367, HMPREF0106_01219, cysD, cysN, cysC, HMPREF0106_01876, HMPREF0106_02895, HMPREF0106_02753, HMPREF0106_04544, HMPREF0106_02554, HMPREF0106_03626, HMPREF0106_03041, HMPREF0106_02341, cysQ, HMPREF0106_03656, HMPREF0106_02487, HMPREF0106_04335

Compounds and other labels in the diagram:
2-Aminoacrylic acid; 2-iminopropanoate; 4Fe-4S; Acetic acid; Acetylhomoserine; Adenosine 3',5'-diphosphate; Adenosine diphosphate; Adenosine phosphosulfate; Adenosine triphosphate; alkylsulfonate; Aminoacetaldehyde; Ammonium; an aldehyde; Carbon dioxide; Cyanide; Disulfide ; FAD; Flavin Mononucleotide; FMNH2; Glycine; Hydrogen Ion; Hydrogen sulfide; L-Cysteine; Magnesium; NADP; NADPH; O-Acetylserine; oxidized thioredoxin ; Oxoglutaric acid; Oxygen; Phosphate; Phosphoadenosine phosphosulfate; Protein; Pyridine; Pyridoxal 5'-phosphate; Pyrophosphate; Pyruvic acid; reduced thioredoxin; Siroheme; Succinic acid; Sulfate; Sulfite; Taurine; Thiocyanate; Thiosulfate; Water

Reactions among these elements:
1. 2-Aminoacrylic acid => 2-iminopropanoate
2. 2-iminopropanoate + Water + Hydrogen Ion => Ammonium + Pyruvic acid
3. O-Acetylserine + Hydrogen sulfide => Hydrogen Ion + Acetic acid + L-Cysteine; enzyme: cysteine synthase
4. O-Acetylserine => Hydrogen Ion + Acetic acid + L-Cysteine; enzyme: cysteine synthase
5. Adenosine triphosphate + Adenosine phosphosulfate => Adenosine diphosphate + Phosphoadenosine phosphosulfate; enzyme: Adenylyl-sulfate kinase